Protein homeostasis > ubiquitin-proteasome system > ubiquitin-fold protein deconjugation > ubiquitin deconjugation > UCH deubiquitinase activities > deubiquitinase (UCH1/2)
Cardamine hirsuta, MapMan bin assignment (PLAZA 5.0)

Identifier: 19.2.3.1.3.1
Parent bin: Protein homeostasis > ubiquitin-proteasome system > ubiquitin-fold protein deconjugation > ubiquitin deconjugation > UCH deubiquitinase activities

Genes assigned to this bin (2):
- CARHR057470
- CARHR197000
